Organism: Vigna angularis
Source: PlantRegMap
Method: promoter scan with the factor's binding motif, no further support

Genes with the motif in their promoter (712):
Vang0229s00180, Vang01g05710, Vang03g16490, Vang0010ss01630, Vang10g03160, Vang0090s00490, Vang11g10290, Vang0682s00020, Vang0052ss00270, Vang0318s00020, Vang08g05520, Vang10g06190, Vang03g14910, Vang0191s00030, Vang0260s00030, Vang06g14700, Vang06g23990, Vang11g02210, Vang0291s00050, Vang0607s00030, Vang04g02010, Vang0155s00260, Vang04g14430, Vang06g00210, Vang0674s00010,
Vang0087s00020, Vang0121s00780, Vang06g18230, Vang09g03480, Vang0179s00300, Vang0016ss00310, Vang0134s00390, Vang01g08890, Vang0395s00050, Vang0058ss00370, Vang0558s00050, Vang0273s00250, Vang0005s01520, Vang0357s00050, Vang09g03650, Vang02g07150, Vang0005s01610, Vang0623s00060, Vang1897s00010, Vang0021ss01680, Vang02g07850, Vang0013ss01060, Vang01g07830, Vang0033ss01730, Vang01g00030,
Vang0439s00060, Vang01g18520, Vang0004ss00230, Vang0022ss04170, Vang10g00430, Vang0069ss01660, Vang1091s00010, Vang02g06570, Vang01g13800, Vang04g08040, Vang0064ss00200, Vang10g01090, Vang03g03850, Vang06g20230, Vang0017s00870, Vang01g07040, Vang04g11880, Vang01g15840, Vang0706s00060, Vang0669s00040, Vang11g03280, Vang01g09680, Vang0179s00160, Vang0238s00170, Vang01g18980,
Vang04g03620, Vang03g14760, Vang03g13400, Vang01g07050, Vang0228s00020, Vang11g12370, Vang09g08740, Vang10g00090, Vang01g18180, Vang07g05340, Vang0255s00240, Vang07g03590, Vang0200s00330, Vang0112s00050, Vang02g03850, Vang06g20840, Vang0066ss00230, Vang0560s00010, Vang0063ss00190, Vang0930s00010, Vang0022ss01280, Vang0087s00500, Vang0032ss01560, Vang03g08950, Vang0189s00210,
Vang02g09510, Vang0228s00190, Vang10g00180, Vang07g02800, Vang04g10240, Vang0183s00120, Vang01g04140, Vang0022ss00550, Vang11g18870, Vang0052ss00150, Vang0568s00080, Vang0790s00020, Vang04g05940, Vang0032ss00400, Vang09g06420, Vang05g10500, Vang11g02190, Vang01g05550, Vang02g09890, Vang01g02300, Vang04g11520, Vang09g00020, Vang0112s00060, Vang03g15110, Vang01g06920,
Vang11g18980, Vang01g17080, Vang10g05370, Vang0268s00360, Vang0352s00090, Vang11g11660, Vang02g01890, Vang0880s00010, Vang04g15520, Vang0256s00020, Vang06g04530, Vang0162s00090, Vang09g07940, Vang01g00900, Vang11g02950, Vang0062ss00670, Vang0022ss02070, Vang0481s00040, Vang04g08530, Vang07g01190, Vang0013ss00450, Vang0176s00070, Vang04g10360, Vang0041ss00720, Vang0256s00060,
Vang0039ss00130, Vang0021ss01920, Vang07g04620, Vang01g06000, Vang0082s00600, Vang0779s00020, Vang0045ss00300, Vang0148s00270, Vang02g09410, Vang06g20170, Vang0022ss02340, Vang01g15650, Vang0810s00010, Vang05g03310, Vang11g04680, Vang01g08570, Vang06g17640, Vang0143s00130, Vang02g04660, Vang03g00350, Vang0021ss01930, Vang0069ss00460, Vang0155s00380, Vang0529s00090, Vang06g03870,
Vang03g11900, Vang0069ss01050, Vang11g08270, Vang04g06100, Vang01g08730, Vang02g12960, Vang06g13410, Vang06g17120, Vang0333s00110, Vang01g00110, Vang0149s00030, Vang0159s00070, Vang0064ss00110, Vang0064ss00180, Vang0380s00180, Vang03g08000, Vang01g11470, Vang0189s00230, Vang01g06850, Vang04g12800, Vang0032ss02270, Vang06g21330, Vang03g03620, Vang06g05570, Vang02g01350,
Vang05g08220, Vang0790s00030, Vang0408s00160, Vang0966s00040, Vang0137s00110, Vang06g13700, Vang02g10830, Vang0752s00020, Vang04g16720, Vang0011ss00140, Vang08g00720, Vang02g04750, Vang01g15890, Vang0345s00070, Vang06g06550, Vang02g06050, Vang0394s00220, Vang0850s00010, Vang06g08330, Vang01g05260, Vang0481s00020, Vang08g07010, Vang0057ss00940, Vang03g08350, Vang03g05150,
Vang11g06010, Vang06g14530, Vang10g02650, Vang0057ss00630, Vang0022ss00030, Vang0203s00300, Vang0143s00140, Vang11g10100, Vang09g02430, Vang04g00400, Vang03g15090, Vang0870s00010, Vang06g18510, Vang11g15070, Vang0607s00080, Vang07g05660, Vang0603s00050, Vang04g05080, Vang06g18650, Vang0032ss00750, Vang01g14150, Vang02g05190, Vang0045ss01530, Vang01g11520, Vang02g01400,
Vang0472s00010, Vang10g02580, Vang02g12860, Vang0654s00120, Vang0002ss00150, Vang0057ss02110, Vang0250s00030, Vang03g08790, Vang04g07860, Vang0584s00050, Vang06g01220, Vang0684s00030, Vang11g04330, Vang02g10270, Vang04g11710, Vang0017s01110, Vang0053ss00330, Vang0429s00040, Vang0990s00030, Vang04g04350, Vang02g02090, Vang10g00050, Vang04g17780, Vang08g02360, Vang01g08660,
Vang0017s00250, Vang01g09120, Vang03g10990, Vang0216s00400, Vang0033ss01010, Vang02g14790, Vang2245s00010, Vang0032ss01190, Vang04g02840, Vang03g01650, Vang04g14200, Vang06g18610, Vang0021ss01600, Vang0005s00300, Vang0143s00310, Vang0032ss00860, Vang0062ss00650, Vang05g10260, Vang0607s00010, Vang0030ss00180, Vang11g18710, Vang0069ss02120, Vang01g10430, Vang0221s00350, Vang0082s00500,
Vang0159s00490, Vang0229s00240, Vang04g07790, Vang0250s00020, Vang01g17550, Vang0997s00020, Vang06g06580, Vang0010ss01110, Vang0346s00150, Vang07g00200, Vang05g06440, Vang07g03840, Vang0109s00400, Vang0032ss00490, Vang01g15530, Vang0064ss00510, Vang01g15600, Vang01g18220, Vang11g13230, Vang05g02700, Vang03g04630, Vang03g14120, Vang0041s00440, Vang0039ss00770, Vang04g11490,
Vang04g03120, Vang06g13370, Vang02g02680, Vang11g04610, Vang02g06130, Vang0589s00090, Vang01g09990, Vang0084s00410, Vang0010ss02660, Vang0057ss00530, Vang06g24980, Vang07g06460, Vang0032ss00650, Vang01g19330, Vang06g18860, Vang11g11770, Vang03g01740, Vang11g04190, Vang0033ss00640, Vang0497s00090, Vang04g11290, Vang0857s00040, Vang03g04500, Vang11g05020, Vang03g13910,
Vang11g14810, Vang06g01130, Vang11g03110, Vang0248s00020, Vang04g03780, Vang01g13940, Vang06g19220, Vang09g08830, Vang0490s00170, Vang0912s00010, Vang1922s00010, Vang03g10950, Vang06g16840, Vang01g13240, Vang0039ss00190, Vang02g02860, Vang06g20380, Vang06g17250, Vang06g00050, Vang05g09650, Vang03g05600, Vang0172s00680, Vang0064ss00360, Vang0010ss02700, Vang11g03030,
Vang0065ss00250, Vang04g06440, Vang0191s00050, Vang0591s00040, Vang06g06650, Vang09g06920, Vang11g02260, Vang05g08900, Vang11g12500, Vang0022ss03700, Vang03g17540, Vang09g06960, Vang04g05210, Vang05g08760, Vang06g21200, Vang09g01050, Vang01g16030, Vang01g09320, Vang04g14670, Vang06g09050, Vang0109s00600, Vang03g04890, Vang04g05370, Vang06g01070, Vang04g06620,
Vang05g04510, Vang2551s00010, Vang0051s00480, Vang0022ss00890, Vang08g02830, Vang0881s00010, Vang03g06860, Vang02g09370, Vang0751s00040, Vang02g08810, Vang08g04790, Vang0005s00930, Vang11g03740, Vang06g15510, Vang03g13120, Vang11g18760, Vang04g08850, Vang0126s00020, Vang10g05060, Vang0506s00020, Vang09g04870, Vang01g04360, Vang0568s00040, Vang0022ss02090, Vang11g06020,
Vang11g00120, Vang03g12200, Vang03g15540, Vang0189s00260, Vang08g04590, Vang0022ss00520, Vang10g05390, Vang0535s00040, Vang0216s00370, Vang02g12010, Vang0174s00070, Vang0038s00460, Vang06g19040, Vang0922s00020, Vang07g07220, Vang04g17550, Vang11g08940, Vang11g11390, Vang06g22940, Vang02g13870, Vang04g03800, Vang0002ss01670, Vang03g13480, Vang04g04570, Vang01g06260,
Vang0022ss02440, Vang06g08290, Vang06g03930, Vang0176s00390, Vang10g06080, Vang11g09330, Vang04g15910, Vang0082s00290, Vang04g17720, Vang0021ss01750, Vang06g15660, Vang0259s00050, Vang0021ss01460, Vang0509s00030, Vang02g01610, Vang06g08120, Vang03g09030, Vang0058ss00780, Vang0062ss00680, Vang02g06530, Vang0200s00140, Vang11g10460, Vang02g03160, Vang05g03620, Vang09g04580,
Vang11g09250, Vang05g06970, Vang0033ss01480, Vang0200s00010, Vang02g10980, Vang06g11400, Vang0912s00030, Vang07g03790, Vang11g10930, Vang06g14150, Vang0013ss00300, Vang1323s00010, Vang05g01270, Vang0248s00200, Vang0731s00020, Vang05g00660, Vang0053ss00070, Vang0022ss04140, Vang08g04570, Vang0531s00100, Vang02g14730, Vang05g00950, Vang10g00040, Vang0016ss00070, Vang06g13780,
Vang0030ss00090, Vang11g08060, Vang11g05010, Vang01g10370, Vang0027ss00330, Vang0874s00020, Vang11g16590, Vang02g08590, Vang03g02840, Vang06g07310, Vang0374s00100, Vang11g09930, Vang0010ss02320, Vang0273s00020, Vang02g08450, Vang06g19640, Vang0032ss02310, Vang1155s00010, Vang0273s00280, Vang01g14340, Vang0238s00200, Vang0033ss01750, Vang1330s00010, Vang0268s00080, Vang08g05510,
Vang01g12530, Vang0164s00260, Vang11g02700, Vang0380s00010, Vang0030ss00070, Vang0041s00390, Vang0145s00420, Vang11g03310, Vang0090s00350, Vang01g11680, Vang08g02400, Vang06g09490, Vang0010ss02150, Vang0591s00050, Vang0204s00020, Vang04g07970, Vang08g02570, Vang03g16600, Vang03g17350, Vang05g09740, Vang0172s00280, Vang0387s00060, Vang0110s00010, Vang0064ss00330, Vang0229s00360,
Vang08g01400, Vang05g03200, Vang10g05320, Vang02g03620, Vang03g07880, Vang02g06590, Vang0633s00030, Vang04g04470, Vang0259s00150, Vang10g03910, Vang11g16110, Vang03g08170, Vang02g00230, Vang04g10350, Vang04g17350, Vang09g06480, Vang0337s00210, Vang06g05980, Vang0361s00120, Vang02g00180, Vang0026ss00560, Vang11g08200, Vang11g12470, Vang0263s00070, Vang02g09760,
Vang0370s00120, Vang03g17160, Vang06g18420, Vang0051s00510, Vang01g01710, Vang04g00620, Vang0027ss00590, Vang0256s00010, Vang0388s00080, Vang11g03270, Vang0238s00030, Vang02g08340, Vang11g17540, Vang0002ss00920, Vang0082s00340, Vang08g03570, Vang04g14490, Vang06g08170, Vang0306s00010, Vang0450s00020, Vang06g11970, Vang0021ss01850, Vang0039ss01230, Vang11g18080, Vang0039ss00300,
Vang05g08980, Vang11g00740, Vang05g06350, Vang11g11110, Vang0134s00220, Vang09g01800, Vang0032ss02360, Vang04g08430, Vang0002ss01100, Vang04g15030, Vang0016ss00030, Vang0005s01880, Vang0022ss03600, Vang08g01760, Vang01g01830, Vang10g06410, Vang05g04840, Vang07g05970, Vang0155s00170, Vang06g00790, Vang11g16910, Vang04g03240, Vang06g20190, Vang04g15310, Vang0045ss00730,
Vang04g07010, Vang0022ss04130, Vang11g11520, Vang07g03960, Vang02g08740, Vang0361s00150, Vang03g15260, Vang0174s00080, Vang0203s00190, Vang01g08800, Vang11g02310, Vang0051s00340, Vang06g23960, Vang10g03110, Vang06g19810, Vang02g12500, Vang07g05540, Vang03g05390, Vang0041s00010, Vang0109s00080, Vang03g13770, Vang0039ss01320, Vang0021ss01360, Vang11g14830, Vang02g08880,
Vang01g06140, Vang01g07110, Vang06g13900, Vang05g04960, Vang0450s00080, Vang0038s00690, Vang06g20720, Vang06g10560, Vang0002ss00420, Vang0190s00210, Vang0556s00060, Vang04g16690, Vang03g08520, Vang0895s00030, Vang06g20110, Vang04g09590, Vang0944s00010, Vang04g08440, Vang04g06240, Vang04g02080, Vang0090s00120, Vang11g04700, Vang02g13160, Vang0002ss01310, Vang11g07750,
Vang01g00190, Vang04g13920, Vang10g05410, Vang04g12260, Vang0022ss00470, Vang0021ss02650, Vang06g13200, Vang02g14200, Vang0038s00640, Vang06g08250, Vang0347s00030, Vang04g17540, Vang02g02520, Vang06g22350, Vang06g16280, Vang06g20430, Vang0312s00070, Vang06g03650, Vang0627s00080, Vang11g07500, Vang1891s00010, Vang08g01000, Vang0032ss02540, Vang06g18880, Vang09g05060,
Vang0145s00220, Vang03g13340, Vang03g07540, Vang06g16030, Vang02g05060, Vang06g10470, Vang0345s00010, Vang06g23480, Vang11g15510, Vang02g02820, Vang0026ss00180, Vang01g03950

Regulon: Vang0013ss00590 targets
